Purine nucleoside salvage in Actinomyces howellii

Class: Purine metabolism. Proteins placed by automatic annotation (unreviewed entries).

Member: purine-nucleoside phosphorylase (EC 2.4.2.1). Genes: punA (NCTC11636_02561, A0A3S4V6F8)
  a purine 2'-deoxy-D-ribonucleoside + phosphate = a purine nucleobase + 2-deoxy-alpha-D-ribose 1-phosphate [RHEA:36431]
